Pathway: Fatty acid degradation - Salmonella sp. SSDFZ69
KEGG pathway salz00071
Organism: Salmonella sp. SSDFZ69 (Prokaryotes > Bacteria > Enterobacteria > Salmonella)
Projected from a reference pathway through KEGG orthologs, so not all of it need apply to this organism.
Class: Metabolism > Lipid metabolism

beta-Oxidation (module M00087, complete in this genome):
Step 1: Palmitoyl-CoA => trans-Hexadec-2-enoyl-CoA. Palmitoyl-CoA + FAD <=> trans-Hexadec-2-enoyl-CoA + FADH2 (R01279, EC 1.3.99.-). Catalysed by acyl-CoA dehydrogenase: EOS98_17570.
Step 2: trans-Hexadec-2-enoyl-CoA <=> (S)-3-Hydroxyhexadecanoyl-CoA. (S)-3-Hydroxyhexadecanoyl-CoA <=> trans-Hexadec-2-enoyl-CoA + H2O (R04738, EC 4.2.1.17). Catalysed by 3-hydroxyacyl-CoA dehydrogenase / enoyl-CoA hydratase / 3-hydroxybutyryl-CoA epimerase: fadJ (EOS98_07070); 3-hydroxyacyl-CoA dehydrogenase / enoyl-CoA hydratase / 3-hydroxybutyryl-CoA epimerase / enoyl-CoA isomerase: fadB (EOS98_22415).
Step 3: (S)-3-Hydroxyhexadecanoyl-CoA <=> 3-Oxopalmitoyl-CoA. (S)-3-Hydroxyhexadecanoyl-CoA + NAD+ <=> 3-Oxopalmitoyl-CoA + NADH + H+ (R04737, EC 1.1.1.35). Catalysed by 3-hydroxyacyl-CoA dehydrogenase / enoyl-CoA hydratase / 3-hydroxybutyryl-CoA epimerase: fadJ; 3-hydroxyacyl-CoA dehydrogenase / enoyl-CoA hydratase / 3-hydroxybutyryl-CoA epimerase / enoyl-CoA isomerase: fadB.
Step 4: 3-Oxopalmitoyl-CoA <=> Tetradecanoyl-CoA + Acetyl-CoA. Tetradecanoyl-CoA + Acetyl-CoA <=> CoA + 3-Oxopalmitoyl-CoA (R03991, EC 2.3.1.16). Catalysed by acetyl-CoA acyltransferase: fadA (EOS98_22420), fadI (EOS98_07065).
Step 5: Tetradecanoyl-CoA => trans-Tetradec-2-enoyl-CoA. Tetradecanoyl-CoA + FAD <=> trans-Tetradec-2-enoyl-CoA + FADH2 (R03990, EC 1.3.99.-). Catalysed by acyl-CoA dehydrogenase: EOS98_17570.
Step 6: trans-Tetradec-2-enoyl-CoA <=> (S)-3-Hydroxytetradecanoyl-CoA. (S)-3-Hydroxytetradecanoyl-CoA <=> trans-Tetradec-2-enoyl-CoA + H2O (R04740, EC 4.2.1.17). Catalysed by 3-hydroxyacyl-CoA dehydrogenase / enoyl-CoA hydratase / 3-hydroxybutyryl-CoA epimerase: fadJ; 3-hydroxyacyl-CoA dehydrogenase / enoyl-CoA hydratase / 3-hydroxybutyryl-CoA epimerase / enoyl-CoA isomerase: fadB.
Step 7: (S)-3-Hydroxytetradecanoyl-CoA <=> 3-Oxotetradecanoyl-CoA. (S)-3-Hydroxytetradecanoyl-CoA + NAD+ <=> 3-Oxotetradecanoyl-CoA + NADH (R04739, EC 1.1.1.35). Catalysed by 3-hydroxyacyl-CoA dehydrogenase / enoyl-CoA hydratase / 3-hydroxybutyryl-CoA epimerase: fadJ; 3-hydroxyacyl-CoA dehydrogenase / enoyl-CoA hydratase / 3-hydroxybutyryl-CoA epimerase / enoyl-CoA isomerase: fadB.
Step 8: 3-Oxotetradecanoyl-CoA <=> Lauroyl-CoA + Acetyl-CoA. Lauroyl-CoA + Acetyl-CoA <=> CoA + 3-Oxotetradecanoyl-CoA (R03858, EC 2.3.1.16). Catalysed by acetyl-CoA acyltransferase: fadA, fadI.
Step 9: Lauroyl-CoA => 2-trans-Dodecenoyl-CoA. Lauroyl-CoA + FAD <=> 2-trans-Dodecenoyl-CoA + FADH2 (R03857, EC 1.3.99.-). Catalysed by acyl-CoA dehydrogenase: EOS98_17570.
Step 10: 2-trans-Dodecenoyl-CoA <=> (S)-3-Hydroxydodecanoyl-CoA. (S)-3-Hydroxydodecanoyl-CoA <=> 2-trans-Dodecenoyl-CoA + H2O (R04170, EC 4.2.1.17). Catalysed by 3-hydroxyacyl-CoA dehydrogenase / enoyl-CoA hydratase / 3-hydroxybutyryl-CoA epimerase: fadJ; 3-hydroxyacyl-CoA dehydrogenase / enoyl-CoA hydratase / 3-hydroxybutyryl-CoA epimerase / enoyl-CoA isomerase: fadB.
Step 11: (S)-3-Hydroxydodecanoyl-CoA <=> 3-Oxododecanoyl-CoA. (S)-3-Hydroxydodecanoyl-CoA + NAD+ <=> 3-Oxododecanoyl-CoA + NADH + H+ (R04741, EC 1.1.1.35). Catalysed by 3-hydroxyacyl-CoA dehydrogenase / enoyl-CoA hydratase / 3-hydroxybutyryl-CoA epimerase: fadJ; 3-hydroxyacyl-CoA dehydrogenase / enoyl-CoA hydratase / 3-hydroxybutyryl-CoA epimerase / enoyl-CoA isomerase: fadB.
Step 12: 3-Oxododecanoyl-CoA <=> Decanoyl-CoA + Acetyl-CoA. Decanoyl-CoA + Acetyl-CoA <=> CoA + 3-Oxododecanoyl-CoA (R04742, EC 2.3.1.16). Catalysed by acetyl-CoA acyltransferase: fadA, fadI.
Step 13: Decanoyl-CoA => trans-Dec-2-enoyl-CoA. Decanoyl-CoA + FAD <=> trans-Dec-2-enoyl-CoA + FADH2 (R04754, EC 1.3.99.-). Catalysed by acyl-CoA dehydrogenase: EOS98_17570.
Step 14: trans-Dec-2-enoyl-CoA <=> (S)-Hydroxydecanoyl-CoA. (S)-Hydroxydecanoyl-CoA <=> trans-Dec-2-enoyl-CoA + H2O (R04744, EC 4.2.1.17). Catalysed by 3-hydroxyacyl-CoA dehydrogenase / enoyl-CoA hydratase / 3-hydroxybutyryl-CoA epimerase: fadJ; 3-hydroxyacyl-CoA dehydrogenase / enoyl-CoA hydratase / 3-hydroxybutyryl-CoA epimerase / enoyl-CoA isomerase: fadB.
Step 15: (S)-Hydroxydecanoyl-CoA <=> 3-Oxodecanoyl-CoA. Reaction R04743. No gene is listed for this step.
Step 16: 3-Oxodecanoyl-CoA <=> Octanoyl-CoA + Acetyl-CoA. Octanoyl-CoA + Acetyl-CoA <=> CoA + 3-Oxodecanoyl-CoA (R03778, EC 2.3.1.16). Catalysed by acetyl-CoA acyltransferase: fadA, fadI.
Step 17: Octanoyl-CoA => trans-Oct-2-enoyl-CoA. Octanoyl-CoA + FAD <=> trans-Oct-2-enoyl-CoA + FADH2 (R03777, EC 1.3.99.-). Catalysed by acyl-CoA dehydrogenase: EOS98_17570.
Step 18: trans-Oct-2-enoyl-CoA <=> (S)-3-Hydroxyoctanoyl-CoA. (S)-3-Hydroxyoctanoyl-CoA <=> trans-Oct-2-enoyl-CoA + H2O (R04746, EC 4.2.1.17). Catalysed by 3-hydroxyacyl-CoA dehydrogenase / enoyl-CoA hydratase / 3-hydroxybutyryl-CoA epimerase: fadJ; 3-hydroxyacyl-CoA dehydrogenase / enoyl-CoA hydratase / 3-hydroxybutyryl-CoA epimerase / enoyl-CoA isomerase: fadB.
Step 19: (S)-3-Hydroxyoctanoyl-CoA <=> 3-Oxooctanoyl-CoA. (S)-3-Hydroxyoctanoyl-CoA + NAD+ <=> 3-Oxooctanoyl-CoA + NADH + H+ (R04745, EC 1.1.1.35). Catalysed by 3-hydroxyacyl-CoA dehydrogenase / enoyl-CoA hydratase / 3-hydroxybutyryl-CoA epimerase: fadJ; 3-hydroxyacyl-CoA dehydrogenase / enoyl-CoA hydratase / 3-hydroxybutyryl-CoA epimerase / enoyl-CoA isomerase: fadB.
Step 20: 3-Oxooctanoyl-CoA <=> Hexanoyl-CoA + Acetyl-CoA. Hexanoyl-CoA + Acetyl-CoA <=> CoA + 3-Oxooctanoyl-CoA (R04747, EC 2.3.1.16). Catalysed by acetyl-CoA acyltransferase: fadA, fadI.
Step 21: Hexanoyl-CoA => trans-Hex-2-enoyl-CoA. Hexanoyl-CoA + FAD <=> trans-Hex-2-enoyl-CoA + FADH2 (R04751, EC 1.3.99.-). Catalysed by acyl-CoA dehydrogenase: EOS98_17570.
Step 22: trans-Hex-2-enoyl-CoA <=> (S)-Hydroxyhexanoyl-CoA. (S)-Hydroxyhexanoyl-CoA <=> trans-Hex-2-enoyl-CoA + H2O (R04749, EC 4.2.1.17). Catalysed by 3-hydroxyacyl-CoA dehydrogenase / enoyl-CoA hydratase / 3-hydroxybutyryl-CoA epimerase: fadJ; 3-hydroxyacyl-CoA dehydrogenase / enoyl-CoA hydratase / 3-hydroxybutyryl-CoA epimerase / enoyl-CoA isomerase: fadB.
Step 23: (S)-Hydroxyhexanoyl-CoA <=> 3-Oxohexanoyl-CoA. (S)-Hydroxyhexanoyl-CoA + NAD+ <=> 3-Oxohexanoyl-CoA + NADH + H+ (R04748, EC 1.1.1.35). Catalysed by 3-hydroxyacyl-CoA dehydrogenase / enoyl-CoA hydratase / 3-hydroxybutyryl-CoA epimerase: fadJ; 3-hydroxyacyl-CoA dehydrogenase / enoyl-CoA hydratase / 3-hydroxybutyryl-CoA epimerase / enoyl-CoA isomerase: fadB.
Step 24: 3-Oxohexanoyl-CoA <=> Butanoyl-CoA + Acetyl-CoA. Acetyl-CoA + Butanoyl-CoA <=> CoA + 3-Oxohexanoyl-CoA (R01177, EC 2.3.1.16, 2.3.1.9). Catalysed by acetyl-CoA C-acetyltransferase: EOS98_04315; acetyl-CoA acyltransferase: fadA, fadI.
Step 25: Butanoyl-CoA => Crotonoyl-CoA. Butanoyl-CoA + FAD <=> FADH2 + Crotonoyl-CoA (R01175, EC 1.3.99.-). Catalysed by acyl-CoA dehydrogenase: EOS98_17570.
Step 26: Crotonoyl-CoA <=> (S)-3-Hydroxybutanoyl-CoA. (S)-3-Hydroxybutanoyl-CoA <=> Crotonoyl-CoA + H2O (R03026, EC 4.2.1.17). Catalysed by 3-hydroxyacyl-CoA dehydrogenase / enoyl-CoA hydratase / 3-hydroxybutyryl-CoA epimerase: fadJ; 3-hydroxyacyl-CoA dehydrogenase / enoyl-CoA hydratase / 3-hydroxybutyryl-CoA epimerase / enoyl-CoA isomerase: fadB.
Step 27: (S)-3-Hydroxybutanoyl-CoA <=> Acetoacetyl-CoA. (S)-3-Hydroxybutanoyl-CoA + NAD+ <=> Acetoacetyl-CoA + NADH + H+ (R01975, EC 1.1.1.35). Catalysed by 3-hydroxyacyl-CoA dehydrogenase / enoyl-CoA hydratase / 3-hydroxybutyryl-CoA epimerase: fadJ; 3-hydroxyacyl-CoA dehydrogenase / enoyl-CoA hydratase / 3-hydroxybutyryl-CoA epimerase / enoyl-CoA isomerase: fadB.
Step 28: Acetoacetyl-CoA <=> Acetyl-CoA. 2 Acetyl-CoA <=> CoA + Acetoacetyl-CoA (R00238, EC 2.3.1.16, 2.3.1.9). Catalysed by acetyl-CoA C-acetyltransferase: EOS98_04315; acetyl-CoA acyltransferase: fadA, fadI.

Further reactions:
Hexadecanoic acid <=> Palmitoyl-CoA. ATP + Hexadecanoic acid + CoA <=> AMP + Palmitoyl-CoA + Diphosphate (R01280, EC 6.2.1.3). Catalysed by long-chain-fatty-acid---CoA ligase: fadD (EOS98_10125).
(S)-3-Hydroxybutanoyl-CoA <=> (R)-3-Hydroxybutanoyl-CoA (R03276, EC 5.1.2.3). Catalysed by 3-hydroxyacyl-CoA dehydrogenase / enoyl-CoA hydratase / 3-hydroxybutyryl-CoA epimerase: fadJ; 3-hydroxyacyl-CoA dehydrogenase / enoyl-CoA hydratase / 3-hydroxybutyryl-CoA epimerase / enoyl-CoA isomerase: fadB.
Acyl-carrier protein + Long-chain fatty acid <=> Long-chain acyl-[acyl-carrier protein]. ATP + Long-chain fatty acid + Acyl-carrier protein <=> AMP + Diphosphate + Long-chain acyl-[acyl-carrier protein] (R01406, EC 6.2.1.20). Catalysed by acyl-[acyl-carrier-protein]-phospholipid O-acyltransferase / long-chain-fatty-acid--[acyl-carrier-protein] ligase: EOS98_04375.
cis,cis-3,6-Dodecadienoyl-CoA <=> trans,cis-Lauro-2,6-dienoyl-CoA (R04756, EC 5.3.3.8). Catalysed by 3-hydroxyacyl-CoA dehydrogenase / enoyl-CoA hydratase / 3-hydroxybutyryl-CoA epimerase / enoyl-CoA isomerase: fadB.
Primary alcohol <=> Aldehyde. Primary alcohol + NAD+ <=> Aldehyde + NADH + H+ (R00623, EC 1.1.1.1). Catalysed by alcohol dehydrogenase: fucO (EOS98_22090); S-(hydroxymethyl)glutathione dehydrogenase / alcohol dehydrogenase: EOS98_11220; acetaldehyde dehydrogenase / alcohol dehydrogenase: EOS98_10500, EOS98_15045; alcohol dehydrogenase, propanol-preferring: adhP (EOS98_11565).

Modules complete in this genome:
beta-Oxidation, acyl-CoA synthesis (M00086)
beta-Oxidation (M00087)
